# Coenzyme metabolism > prenylquinone biosynthesis > solanesyl diphosphate synthase activities

Organism: Physcomitrium patens
Source: MapMan bin assignment (PLAZA 5.0)

Coenzyme metabolism > prenylquinone biosynthesis > solanesyl diphosphate synthase activities > solanesyl diphosphate synthase (SPS1/2) (2):
- LOC112278371 (uncharacterized LOC112278371)
- LOC112293520 (uncharacterized LOC112293520)

Coenzyme metabolism > prenylquinone biosynthesis > solanesyl diphosphate synthase activities > trans-long-chain prenyl diphosphate synthase (PPPS) (2):
Pp3c3_31610, LOC112285749

Identifier: 7.8.2
Parent bin: Coenzyme metabolism > prenylquinone biosynthesis
Child terms with annotated genes: Coenzyme metabolism > prenylquinone biosynthesis > solanesyl diphosphate synthase activities > solanesyl diphosphate synthase (SPS1/2) (2); Coenzyme metabolism > prenylquinone biosynthesis > solanesyl diphosphate synthase activities > trans-long-chain prenyl diphosphate synthase (PPPS) (2)
